Heme O biosynthesis in Hymenobacter setariae

Class: Porphyrin-containing compound metabolism. Proteins placed by automatic annotation (unreviewed entries).

Sub-pathway: heme O from protoheme
Step 1 of 1: heme o synthase (EC 2.5.1.141). Genes: cyoE (FNT36_14675, A0A558BW23)
  heme b + (2E,6E)-farnesyl diphosphate + H2O = Fe(II)-heme o + diphosphate [RHEA:28070]
